A KEGG organism pathway
Organism: Staphylococcus saccharolyticus (Prokaryotes > Bacteria > Bacilli > Staphylococcus)
The steps and any description are KEGG's general ones. This genome's genes are matched to them by orthology.

Reaction sequence 1:
1. Acetyl-CoA <=> Acetyl phosphate. Acetyl-CoA + Orthophosphate <=> CoA + Acetyl phosphate (R00230, EC 2.3.1.8). Catalysed by phosphate acetyltransferase: pta (I6I31_05715).
2. Acetyl phosphate <=> Acetate. ATP + Acetate <=> ADP + Acetyl phosphate (R00315, EC 2.7.2.1). Catalysed by acetate kinase: I6I31_10525.

Further reactions:
  L-Glutamate => 2-Oxoglutarate. L-Glutamate + NAD+ + H2O <=> 2-Oxoglutarate + Ammonia + NADH + H+ (R00243, EC 1.4.1.2). Catalysed by glutamate dehydrogenase: I6I31_07095.
  Taurine => 5-L-Glutamyl-taurine. (5-L-Glutamyl)-peptide + Taurine <=> Peptide + 5-L-Glutamyl-taurine (R01687, EC 2.3.2.2). Catalysed by gamma-glutamyltranspeptidase / glutathione hydrolase: I6I31_02435.
  L-Alanine <=> Pyruvate. L-Alanine + NAD+ + H2O <=> Pyruvate + Ammonia + NADH + H+ (R00396, EC 1.4.1.1). Catalysed by alanine dehydrogenase: ald (I6I31_04390), ald (I6I31_10515).

The pathway described above: Taurine and hypotaurine metabolism - Staphylococcus saccharolyticus
KEGG pathway ssac00430
Class: Metabolism > Metabolism of other amino acids

Modules complete in this genome:
  Phosphate acetyltransferase-acetate kinase pathway, acetyl-CoA => acetate (M00579)
